Target: A6KM27
Organism: Rattus norvegicus (translated from human by orthology)
Evidence: text mining, prediction, high-throughput screens or automatic expansion of pathway diagrams; not curated as such by hand
Identifier: A6KM27

Text-mined or predicted regulation:
Runx1 regulates transcription of A6KM27 [PAZAR, DoRothEA confidence D; PMID 20019798]
Transcription factors without a cited paper, each regulates transcription of A6KM27: A0A8I5ZMQ8, A6IHU9, A6KC47, Egr1, Esr1, Ets1, Foxa1, Gata3, Hnf4a, Mitf, Spi1, Tfap2c [PAZAR, DoRothEA confidence D]; A6IQQ6, Myc [ReMap, DoRothEA confidence D]; Mxi1 [ENCODE-proximal]; Zfp263 [ARACNe-GTEx, PAZAR, DoRothEA confidence D]